Alanine, aspartate and glutamate metabolism - Lysinibacillus varians
KEGG pathway lgy00250
Organism: Lysinibacillus varians (Prokaryotes > Bacteria > Bacilli > Lysinibacillus)
The steps and any description are KEGG's general ones. This genome's genes are matched to them by orthology.
Class: Metabolism > Amino acid metabolism

## Reactions
* L-Glutamate <=> Ammonia + 2-Oxoglutarate. L-Glutamate + NAD+ + H2O <=> 2-Oxoglutarate + Ammonia + NADH + H+ (R00243, EC 1.4.1.2). Catalysed by glutamate dehydrogenase: T479_18370.
* L-Glutamate <=> Ammonia + 2-Oxoglutarate. L-Glutamate + NADP+ + H2O <=> 2-Oxoglutarate + Ammonia + NADPH + H+ (R00248, EC 1.4.1.4). Catalysed by glutamate dehydrogenase (NADP+): T479_08420.
* L-Glutamate => L-Glutamine. ATP + L-Glutamate + Ammonia <=> ADP + Orthophosphate + L-Glutamine (R00253, EC 6.3.1.2). Catalysed by glutamine synthetase: T479_05630, T479_06320.
* L-Glutamine => Ammonia + L-Glutamate. L-Glutamine + H2O <=> L-Glutamate + Ammonia (R00256, EC 3.5.1.2, 6.3.5.5). Catalysed by glutaminase: T479_14430; carbamoyl-phosphate synthase large subunit: T479_04625; carbamoyl-phosphate synthase small subunit: T479_04620; phosphoribosylformylglycinamidine synthase subunit PurQ / glutaminase: T479_20910.
* L-Glutamine => Carbamoyl phosphate. 2 ATP + L-Glutamine + HCO3- + H2O <=> 2 ADP + Orthophosphate + L-Glutamate + Carbamoyl phosphate (R00575, EC 6.3.5.5). Catalysed by carbamoyl-phosphate synthase large subunit: T479_04625; carbamoyl-phosphate synthase small subunit: T479_04620.
* 2-Oxoglutaramate => 2-Oxoglutarate. 2-Oxoglutaramate + H2O <=> 2-Oxoglutarate + Ammonia (R00269, EC 3.5.1.3). Catalysed by omega-amidase: T479_02310.
* L-Glutamine => D-Glucosamine 6-phosphate. L-Glutamine + D-Fructose 6-phosphate <=> L-Glutamate + D-Glucosamine 6-phosphate (R00768, EC 2.6.1.16). Catalysed by glutamine---fructose-6-phosphate transaminase (isomerizing): T479_22595.
* L-Glutamine => 5-Phosphoribosylamine. 5-Phosphoribosylamine + Diphosphate + L-Glutamate <=> L-Glutamine + 5-Phospho-alpha-D-ribose 1-diphosphate + H2O (R01072, EC 2.4.2.14). Catalysed by amidophosphoribosyltransferase: T479_20900.
* (S)-1-Pyrroline-5-carboxylate <=> L-Glutamate. (S)-1-Pyrroline-5-carboxylate + NAD+ + 2 H2O <=> L-Glutamate + NADH + H+ (R00707, EC 1.2.1.88). Catalysed by 1-pyrroline-5-carboxylate dehydrogenase: T479_18380.
* (S)-1-Pyrroline-5-carboxylate <=> L-Glutamate. (S)-1-Pyrroline-5-carboxylate + NADP+ + 2 H2O <=> L-Glutamate + NADPH + H+ (R00708, EC 1.2.1.88). Catalysed by 1-pyrroline-5-carboxylate dehydrogenase: T479_18380.
* Pyruvate => L-Alanine. L-Alanine + NAD+ + H2O <=> Pyruvate + Ammonia + NADH + H+ (R00396, EC 1.4.1.1). Catalysed by alanine dehydrogenase: T479_17590.
* 2-Oxosuccinamate => Oxaloacetate. 2-Oxosuccinamate + H2O <=> Oxaloacetate + Ammonia (R00348, EC 3.5.1.3). Catalysed by omega-amidase: T479_02310.
* L-Aspartate <=> Oxaloacetate. L-Aspartate + 2-Oxoglutarate <=> Oxaloacetate + L-Glutamate (R00355, EC 2.6.1.1). Catalysed by aspartate aminotransferase: T479_08125.
* L-Aspartate => Oxaloacetate. L-Aspartate + H2O + Oxygen <=> Oxaloacetate + Ammonia + Hydrogen peroxide (R00357, EC 1.4.3.16). Catalysed by L-aspartate oxidase: T479_18215.
* L-Asparagine => L-Aspartate. L-Asparagine + H2O <=> L-Aspartate + Ammonia (R00485, EC 3.5.1.1). Catalysed by L-asparaginase: T479_07370.
* L-Aspartate => Fumarate. L-Aspartate <=> Fumarate + Ammonia (R00490, EC 4.3.1.1). Catalysed by aspartate ammonia-lyase: T479_11820.
* L-Aspartate <=> D-Aspartate (R00491, EC 5.1.1.13). Catalysed by aspartate racemase: T479_20570.
* L-Aspartate <=> L-Asparagine. ATP + L-Aspartate + L-Glutamine + H2O <=> AMP + Diphosphate + L-Asparagine + L-Glutamate (R00578, EC 6.3.5.4). Catalysed by asparagine synthase (glutamine-hydrolysing): T479_00085, T479_17880.
* L-Aspartate => N6-(1,2-Dicarboxyethyl)-AMP. GTP + IMP + L-Aspartate <=> GDP + Orthophosphate + N6-(1,2-Dicarboxyethyl)-AMP (R01135, EC 6.3.4.4). Catalysed by adenylosuccinate synthase: T479_23575.
* N6-(1,2-Dicarboxyethyl)-AMP => Fumarate. N6-(1,2-Dicarboxyethyl)-AMP <=> Fumarate + AMP (R01083, EC 4.3.2.2). Catalysed by adenylosuccinate lyase: T479_20925.
* L-Aspartate => N-Carbamoyl-L-aspartate. Carbamoyl phosphate + L-Aspartate <=> Orthophosphate + N-Carbamoyl-L-aspartate (R01397, EC 2.1.3.2). Catalysed by aspartate carbamoyltransferase catalytic subunit: T479_04610.
* L-Aspartate => N-(L-Arginino)succinate. ATP + L-Citrulline + L-Aspartate <=> AMP + Diphosphate + N-(L-Arginino)succinate (R01954, EC 6.3.4.5). Catalysed by argininosuccinate synthase: T479_13775.
* N-(L-Arginino)succinate => Fumarate. N-(L-Arginino)succinate <=> Fumarate + L-Arginine (R01086, EC 4.3.2.1). Catalysed by argininosuccinate lyase: T479_00615, T479_13770.
